Organism: Mangrovimonas yunxiaonensis. Proteins placed by automatic annotation (unreviewed entries).

Sub-pathway: FMN from riboflavin (ATP route)
Step 1 of 1: riboflavin kinase (EC 2.7.1.26); FAD synthase (EC 2.7.7.2). Genes: IA57_03775 (A0A084TMQ5)
  riboflavin + ATP = FMN + ADP + H(+) [RHEA:14357]
  FMN + ATP + H(+) = FAD + diphosphate [RHEA:17237]

Pathway: FMN biosynthesis (cofactor biosynthesis) in Mangrovimonas yunxiaonensis.
